L-homocysteine biosynthesis in Brevundimonas bullata

Class: Amino-acid biosynthesis. Proteins placed by automatic annotation (unreviewed entries).

Sub-pathway: L-homocysteine from S-adenosyl-L-homocysteine
Step 1 of 1: adenosylhomocysteinase (EC 3.13.2.1). Genes: ahcY (HNP32_000379, A0A7W7IMI4)
  S-adenosyl-L-homocysteine + H2O = L-homocysteine + adenosine [RHEA:21708]
